Pathway: Polyketide sugar unit biosynthesis - Pragia fontium
KEGG pathway pfq00523
Organism: Pragia fontium (Prokaryotes > Bacteria > Enterobacteria > Pragia)
Derived from the reference map by orthology, which does not show that the pathway is active here.
Class: Metabolism > Metabolism of terpenoids and polyketides

[dTDP-L-Rha biosynthesis, Glc-1P => dTDP-L-Rha (module M00793, partly present)]
(1) D-Glucose 1-phosphate => dTDP-glucose. dTTP + D-Glucose 1-phosphate <=> Diphosphate + dTDP-glucose (R02328, EC 2.7.7.24). Catalysed by glucose-1-phosphate thymidylyltransferase: QQ39_17710.
(2) dTDP-glucose => dTDP-4-oxo-6-deoxy-D-glucose. dTDP-glucose <=> dTDP-4-oxo-6-deoxy-D-glucose + H2O (R06513, EC 4.2.1.46). Catalysed by dTDP-glucose 4,6-dehydratase: QQ39_17715.
(3) dTDP-4-oxo-6-deoxy-D-glucose => dTDP-4-dehydro-beta-L-rhamnose. Reaction R06514. No gene is listed for this step.
(4) dTDP-4-dehydro-beta-L-rhamnose => dTDP-L-rhamnose. Reaction R02777. No gene is listed for this step.
